Organism: Onychostoma macrolepis. Proteins placed by automatic annotation (unreviewed entries).

Member: triacylglycerol lipase (EC 3.1.1.3); hormone-sensitive lipase (EC 3.1.1.79). Genes: G5714_016059 (A0A7J6C7L4)
  a triacylglycerol + H2O = a diacylglycerol + a fatty acid + H(+) [RHEA:12044]
  1-(9Z-octadecenoyl)-glycerol + H2O = glycerol + (9Z)-octadecenoate + H(+) [RHEA:38487]
  1,2,3-tri-(9Z-octadecenoyl)-glycerol + H2O = di-(9Z)-octadecenoylglycerol + (9Z)-octadecenoate + H(+) [RHEA:38575]
  1,2-di-(9Z-octadecenoyl)-glycerol + (9Z)-octadecenoate + H(+) = 1,2,3-tri-(9Z-octadecenoyl)-glycerol + H2O [RHEA:38379]
  2-(9Z-octadecenoyl)-glycerol + H2O = glycerol + (9Z)-octadecenoate + H(+) [RHEA:38491]
  2-(5Z,8Z,11Z,14Z-eicosatetraenoyl)-glycerol + H2O = glycerol + (5Z,8Z,11Z,14Z)-eicosatetraenoate + H(+) [RHEA:26132]
  1-O-hexadecyl-2-acetyl-sn-glycerol + H2O = 1-O-hexadecyl-sn-glycerol + acetate + H(+) [RHEA:38563]
  a monoacylglycerol + H2O = glycerol + a fatty acid + H(+) [RHEA:15245]
  1,3-di-(9Z-octadecenoyl)-glycerol + H2O = 1-(9Z-octadecenoyl)-glycerol + (9Z)-octadecenoate + H(+) [RHEA:39939]
  2,3-di-(9Z)-octadecenoyl-sn-glycerol + H2O = 2-(9Z-octadecenoyl)-glycerol + (9Z)-octadecenoate + H(+) [RHEA:38383]
  1,2-di-(9Z-octadecenoyl)-glycerol + H2O = 2-(9Z-octadecenoyl)-glycerol + (9Z)-octadecenoate + H(+) [RHEA:38659]
  cholesteryl (9Z-octadecenoate) + H2O = cholesterol + (9Z)-octadecenoate + H(+) [RHEA:33875]
  all-trans-retinyl hexadecanoate + H2O = all-trans-retinol + hexadecanoate + H(+) [RHEA:13933]
  1,2-di-(9Z-octadecenoyl)-glycerol + H2O = (9Z-octadecenoyl)-glycerol + (9Z)-octadecenoate + H(+) [RHEA:38455]
  1,2-di-(9Z-octadecenoyl)-sn-glycerol + H2O = (9Z-octadecenoyl)-glycerol + (9Z)-octadecenoate + H(+) [RHEA:39935]
  a diacylglycerol + H2O = a monoacylglycerol + a fatty acid + H(+) [RHEA:32731]
Member: triacylglycerol lipase (EC 3.1.1.3); hormone-sensitive lipase (EC 3.1.1.79). Genes: HSL (A0A2R3ZDD8)
  a triacylglycerol + H2O = a diacylglycerol + a fatty acid + H(+) [RHEA:12044]
  1-(9Z-octadecenoyl)-glycerol + H2O = glycerol + (9Z)-octadecenoate + H(+) [RHEA:38487]
  1,2,3-tri-(9Z-octadecenoyl)-glycerol + H2O = di-(9Z)-octadecenoylglycerol + (9Z)-octadecenoate + H(+) [RHEA:38575]
  2-(9Z-octadecenoyl)-glycerol + H2O = glycerol + (9Z)-octadecenoate + H(+) [RHEA:38491]
  1,2-di-(9Z-octadecenoyl)-glycerol + (9Z)-octadecenoate + H(+) = 1,2,3-tri-(9Z-octadecenoyl)-glycerol + H2O [RHEA:38379]
  2-(5Z,8Z,11Z,14Z-eicosatetraenoyl)-glycerol + H2O = glycerol + (5Z,8Z,11Z,14Z)-eicosatetraenoate + H(+) [RHEA:26132]
  a monoacylglycerol + H2O = glycerol + a fatty acid + H(+) [RHEA:15245]
  2,3-di-(9Z)-octadecenoyl-sn-glycerol + H2O = 2-(9Z-octadecenoyl)-glycerol + (9Z)-octadecenoate + H(+) [RHEA:38383]
  1,2-di-(9Z-octadecenoyl)-glycerol + H2O = 2-(9Z-octadecenoyl)-glycerol + (9Z)-octadecenoate + H(+) [RHEA:38659]
  1,2-di-(9Z-octadecenoyl)-glycerol + H2O = (9Z-octadecenoyl)-glycerol + (9Z)-octadecenoate + H(+) [RHEA:38455]
  1-O-hexadecyl-2-acetyl-sn-glycerol + H2O = 1-O-hexadecyl-sn-glycerol + acetate + H(+) [RHEA:38563]
  1,2-di-(9Z-octadecenoyl)-sn-glycerol + H2O = (9Z-octadecenoyl)-glycerol + (9Z)-octadecenoate + H(+) [RHEA:39935]
  cholesteryl (9Z-octadecenoate) + H2O = cholesterol + (9Z)-octadecenoate + H(+) [RHEA:33875]
  a diacylglycerol + H2O = a monoacylglycerol + a fatty acid + H(+) [RHEA:32731]
  1,3-di-(9Z-octadecenoyl)-glycerol + H2O = 1-(9Z-octadecenoyl)-glycerol + (9Z)-octadecenoate + H(+) [RHEA:39939]
  all-trans-retinyl hexadecanoate + H2O = all-trans-retinol + hexadecanoate + H(+) [RHEA:13933]
Other members. Genes: G5714_018825 (A0A7J6C018)

Pathway: triacylglycerol degradation (glycerolipid metabolism) in Onychostoma macrolepis.
